Oxidative phosphorylation in Thraustotheca clavata

Class: Energy metabolism. Proteins placed by automatic annotation (unreviewed entries).

Member: cytochrome-c oxidase (EC 7.1.1.9). Genes: S5TRR7
  4 Fe(II)-[cytochrome c] + O2 + 8 H(+)(in) = 4 Fe(III)-[cytochrome c] + 2 H2O + 4 H(+)(out) [RHEA:11436]
